Propanoate degradation in Ferrimonas sediminum

Class: Organic acid metabolism. Proteins placed by automatic annotation (unreviewed entries).

Member: aconitate hydratase (EC 4.2.1.3); 2-methylisocitrate dehydratase (EC 4.2.1.99). Genes: SAMN04488540_101386 (A0A1G8KIN5)
  citrate = D-threo-isocitrate [RHEA:10336]
  (2S,3R)-3-hydroxybutane-1,2,3-tricarboxylate = 2-methyl-cis-aconitate + H2O [RHEA:17941]
Member: methylisocitrate lyase (EC 4.1.3.30). Genes: prpB (SAMN04488540_10199, A0A1G8JML7)
  (2S,3R)-3-hydroxybutane-1,2,3-tricarboxylate = pyruvate + succinate [RHEA:16809]
